Organism: Isoptericola sediminis. Proteins placed by automatic annotation (unreviewed entries).

Sub-pathway: L-threonine from L-aspartate
Step 1 of 5: aspartate kinase (EC 2.7.2.4). Genes: HLI28_01055 (A0A849K2X3)
  L-aspartate + ATP = 4-phospho-L-aspartate + ADP [RHEA:23776]
Step 2 of 5: aspartate-semialdehyde dehydrogenase (EC 1.2.1.11). Genes: asd (HLI28_01050, A0A849JU79)
  L-aspartate 4-semialdehyde + phosphate + NADP(+) = 4-phospho-L-aspartate + NADPH + H(+) [RHEA:24284]
Step 3 of 5: homoserine dehydrogenase (EC 1.1.1.3). Genes: HLI28_00200 (A0A849JYW5)
  L-homoserine + NAD(+) = L-aspartate 4-semialdehyde + NADH + H(+) [RHEA:15757]
  L-homoserine + NADP(+) = L-aspartate 4-semialdehyde + NADPH + H(+) [RHEA:15761]
Step 4 of 5: homoserine kinase (EC 2.7.1.39). Genes: thrB (HLI28_00210, A0A849K154)
  L-homoserine + ATP = O-phospho-L-homoserine + ADP + H(+) [RHEA:13985]
Step 5 of 5: threonine synthase (EC 4.2.3.1). Genes: HLI28_00205 (A0A849K1M4)
  O-phospho-L-homoserine + H2O = L-threonine + phosphate [RHEA:10840]

Pathway: L-threonine biosynthesis (amino-acid biosynthesis) in Isoptericola sediminis.
